guanosine nucleotides degradation II

Organism: Cucumis melo
Source: MuskmelonCyc enzyme list, placed on PMN pathways by enzyme name (computationally predicted pathway/genome database)

Identifier: PWY-6606
Pathway class: Guanosine Nucleotide Degradation
Part of: superpathway of guanosine nucleotides degradation (plants)
Evidence in the reference record: computational

Summary (from the reference record of this pathway):
General Background The distinction between nucleoside degradation and salvage is not always straight forward. A general rule is that degradation pathways start with the nucleotide forms and convert them to simpler forms, eventually leading to complete mineralization, while salvage pathways start with either the nucleoside or the free base form, and convert those to the nucleotide forms. Nucleotide recycling is achieved by a combination of both types - a nucleotide is partially degraded via a degradation pathway, but the products are shuttled into a salvage pathway rather then towrds complete mineralization. About This Pathway In most plants, purine nucleotides are completely degraded to CO2 and ammonia via the ureides S-allantoin and allantoate. This degradation proceeds via the intermediates xanthine and urate. The initial step of GMP degradation in this pathway is the conversion of GMP to guanosine, which can be degraded to xanthine via guanine. The enzyme that converts guanosine to guanine, guanosine deaminase, has been reported in fungi [PMID 7551735] and green plants. A different route from guanosine to xanthine is described in guanosine nucleotides degradation I. xanthine is converted to urate by xanthine dehydrogenase [PMID 14726515], and the latter is converted to S-allantoin as described in urate degradation to allantoin. This plant/fungal pathway is very similar to that found in mammals. However, mammals do not have the enzyme guanosine deaminase (EC 3.5.4.15) and instead use purine nucleoside phosphorylase (EC 2.4.2.1) [PMID 14725335] (see pathway guanosine nucleotides degradation III).

Reactions in order:
1. GMP + H2O => guanosine + phosphate (EC 3.1.3.5; RXN-7609)
   no enzyme is linked to this step in the database
2. guanosine + H2O => D-ribofuranose + guanine (EC 3.2.2.1; RXN0-366)
   no enzyme is linked to this step in the database
3. H+ + H2O + guanine => xanthine + ammonium (EC 3.5.4.3; GUANINE-DEAMINASE-RXN)
   enzyme: guanine deaminase, encoded by MELO3C015402.2
4. xanthine + NAD+ + H2O <=> urate + NADH + H+ (EC 1.17.1.4; RXN0-901)
   enzyme: xanthine:NAD+ oxidoreductase, encoded by MELO3C014095.2, MELO3C031971.2, MELO3C016640.2, MELO3C034647.2, MELO3C015199.2

Genes (6): MELO3C015402.2, MELO3C014095.2, MELO3C031971.2, MELO3C016640.2, MELO3C034647.2, MELO3C015199.2
